XMP biosynthesis via de novo pathway in Gordonia jinghuaiqii

Class: Purine metabolism. Proteins placed by automatic annotation (unreviewed entries).

Sub-pathway: XMP from IMP
Step 1 of 1: IMP dehydrogenase (EC 1.1.1.205). Genes: guaB (H1R19_08295, A0A7D7LYV4)
  IMP + NAD(+) + H2O = XMP + NADH + H(+) [RHEA:11708]
